# Streptococcus sp. SN-1

Carbohydrate-active enzymes of this genome, by CAZy family (locus or protein name [GenBank protein]).
Taxonomy ID: 3074854
Lineage: cellular organisms; Bacteria; Bacillati; Bacillota; Bacilli; Lactobacillales; Streptococcaceae; Streptococcus; unclassified Streptococcus
Glycoside Hydrolases (GH) in 24 proteins; GlycosylTransferases (GT) in 34 proteins; Carbohydrate Esterases (CE) in 3 proteins; Carbohydrate-Binding Modules (CBM) in 13 proteins

GH1
  MASAN616_10180 (LacG) [BET05155.1]
  MASAN616_02120 (BglA) [BET04349.1]
GH2+CBM71
  MASAN616_00640 [BET04201.1]
GH13
  MASAN616_12570 [BET05394.1]
  MASAN616_03120 [BET04449.1]
  MASAN616_04630 [BET04600.1]
GH20
  MASAN616_00730 [BET04210.1]
GH23
  MASAN616_08400 (Pmp23) [BET04977.1]
GH25
  MASAN616_11610 [BET05298.1]
GH29
  MASAN616_00650 [BET04202.1]
GH31
  MASAN616_02940 [BET04431.1]
GH32
  MASAN616_04390 [BET04576.1]
GH35
  MASAN616_18350 [BET05972.1]
GH38
  MASAN616_00710 [BET04208.1]
GH77
  MASAN616_17550 (MalQ) [BET05892.1]
GH92
  MASAN616_00690 [BET04206.1]
GH95
  MASAN616_13750 [BET05512.1]
GH125
  MASAN616_00700 [BET04207.1]
GHnc
  MASAN616_14730 (PfbA) [BET05610.1]
GT2
  MASAN616_18220 [BET05959.1]
  MASAN616_06390 [BET04776.1]
  MASAN616_03220 [BET04459.1]
  MASAN616_00860 [BET04223.1]
  MASAN616_13340 [BET05471.1]
  MASAN616_03950 [BET04532.1]
  MASAN616_03920 [BET04529.1]
GT2+GT2
  MASAN616_03960 [BET04533.1]
GT2+GT2+GT2
  MASAN616_03970 [BET04534.1]
GT2+GT8
  MASAN616_03900 [BET04527.1]
GT4
  MASAN616_03200 [BET04457.1]
  MASAN616_11740 (CpoA) [BET05311.1]
  MASAN616_06380 [BET04775.1]
  MASAN616_04030 (GtfA) [BET04540.1]
  MASAN616_11730 [BET05310.1]
  MASAN616_03190 [BET04456.1]
GT5
  MASAN616_08720 (GlgA) [BET05009.1]
GT8
  MASAN616_03910 (fragment) [BET04528.1]
  MASAN616_04040 (GtfB) [BET04541.1]
GT8+GT101
  MASAN616_03940 [BET04531.1]
GT28
  MASAN616_05930 [BET04730.1]
GT35
  MASAN616_17540 (GlgP) [BET05891.1]
GT51
  MASAN616_17480 (Pbp1B) [BET05885.1]
  MASAN616_16830 (Pbp2A) [BET05820.1]
  MASAN616_03350 (Pbp1A) [BET04472.1]
GT113+GT8+GT101
  MASAN616_03930 (fragment) [BET04530.1]
GT119
  MASAN616_11820 [BET05319.1]
  MASAN616_12520 [BET05389.1]
GT121
  MASAN616_14980 [BET05635.1]
GT134
  MASAN616_06400 [BET04777.1]
CE4
  MASAN616_09050 [BET05042.1]
CE7
  MASAN616_14050 [BET05542.1]
CE9
  MASAN616_17190 (NagA) [BET05856.1]
CBM34+GH13
  MASAN616_09750 [BET05112.1]
CBM40+GH33
  neuraminidase (NanB) [BET05097.1]
CBM41+CBM41+CBM48+GH13
  MASAN616_02150 [BET04352.1]
CBM41+CBM48+GH13
  MASAN616_08670 (PulA) [BET05004.1]
CBM47
  MASAN616_07380 [BET04875.1]
CBM47+CBM47
  MASAN616_07180 [BET04855.1]
CBM48+GH13
  MASAN616_08690 (GlgB) [BET05006.1]
CBM50
  MASAN616_17260 [BET05863.1]
  MASAN616_13140 [BET05451.1]
  MASAN616_00930 [BET04230.1]